# Tyrosine metabolism - Metapseudomonas resinovorans
KEGG pathway pre00350
Organism: Metapseudomonas resinovorans (Prokaryotes > Bacteria > other Gammaproteobacteria > Metapseudomonas)
Genes are placed on KEGG's reference pathway by orthology. The organism may not use every step.
Class: Metabolism > Amino acid metabolism

[Tyrosine degradation, tyrosine => homogentisate (module M00044, complete in this genome)]
(1) L-Tyrosine <=> 3-(4-Hydroxyphenyl)pyruvate. L-Tyrosine + 2-Oxoglutarate <=> 3-(4-Hydroxyphenyl)pyruvate + L-Glutamate (R00734, EC 2.6.1.1, 2.6.1.57, 2.6.1.9). Catalysed by aspartate aminotransferase: tyrB (PCA10_16560); histidinol-phosphate aminotransferase: hisC (PCA10_10440), hisC (PCA10_39160); aromatic-amino-acid transaminase: tyrB (PCA10_19890).
(2) 3-(4-Hydroxyphenyl)pyruvate => Homogentisate. 3-(4-Hydroxyphenyl)pyruvate + Oxygen <=> Homogentisate + CO2 (R02521, EC 1.13.11.27). Catalysed by 4-hydroxyphenylpyruvate dioxygenase: hpd (PCA10_41070).
(3) Homogentisate => 4-Maleylacetoacetate. Homogentisate + Oxygen <=> 4-Maleylacetoacetate (R02519, EC 1.13.11.5). Catalysed by homogentisate 1,2-dioxygenase: hmgA (PCA10_41260).
(4) 4-Maleylacetoacetate <=> 4-Fumarylacetoacetate (R03181, EC 5.2.1.2). Catalysed by maleylacetoacetate isomerase: PCA10_13330, PCA10_41060.
(5) 4-Fumarylacetoacetate => Acetoacetate + Fumarate. Acetoacetate + Fumarate <=> 4-Fumarylacetoacetate + H2O (R01364, EC 3.7.1.2). Catalysed by fumarylacetoacetase: fahA (PCA10_41270).

[Homoprotocatechuate degradation, homoprotocatechuate => 2-oxohept-3-enedioate (module M00533, complete in this genome)]
(1) 3,4-Dihydroxyphenylacetate <=> 2-Hydroxy-5-carboxymethylmuconate semialdehyde. 3,4-Dihydroxyphenylacetate + Oxygen <=> 2-Hydroxy-5-carboxymethylmuconate semialdehyde (R03303, EC 1.13.11.15). Catalysed by 3,4-dihydroxyphenylacetate 2,3-dioxygenase: hpaD (PCA10_16320).
(2) 2-Hydroxy-5-carboxymethylmuconate semialdehyde <=> 5-Carboxymethyl-2-hydroxymuconate. 2-Hydroxy-5-carboxymethylmuconate semialdehyde + NAD+ + H2O <=> 5-Carboxymethyl-2-hydroxymuconate + NADH + H+ (R04418, EC 1.2.1.60). Catalysed by 5-carboxymethyl-2-hydroxymuconic-semialdehyde dehydrogenase: hpaE (PCA10_16330).
(3) 5-Carboxymethyl-2-hydroxymuconate <=> 5-Carboxy-2-oxohept-3-enedioate (R04379, EC 5.3.3.10). Catalysed by 5-carboxymethyl-2-hydroxymuconate isomerase: hpaF (PCA10_16310), PCA10_33850.
(4) 5-Carboxy-2-oxohept-3-enedioate => 2-Hydroxyhepta-2,4-dienedioate. 5-Carboxy-2-oxohept-3-enedioate <=> 2-Hydroxyhepta-2,4-dienedioate + CO2 (R04380, EC 4.1.1.68). Catalysed by 5-oxopent-3-ene-1,2,5-tricarboxylate decarboxylase / 2-hydroxyhepta-2,4-diene-1,7-dioate isomerase: hpaG2 (PCA10_16340), hpaG1 (PCA10_16350).
(5) 2-Hydroxyhepta-2,4-dienedioate <=> 2-Oxohept-3-enedioate. 2-Oxohept-3-enedioate <=> 2-Hydroxyhepta-2,4-dienedioate (R04134, EC 5.3.3.-). Catalysed by 5-oxopent-3-ene-1,2,5-tricarboxylate decarboxylase / 2-hydroxyhepta-2,4-diene-1,7-dioate isomerase: hpaG2, hpaG1.

[Further reactions]
- 3,4-Dihydroxyphenylacetaldehyde => 3,4-Dihydroxyphenylacetate. 3,4-Dihydroxyphenylacetaldehyde + NAD+ + H2O <=> 3,4-Dihydroxyphenylacetate + NADH + H+ (R03300, EC 1.2.1.39). Catalysed by phenylacetaldehyde dehydrogenase: peaE (PCA10_16480), peaE (PCA10_32520), peaE (PCA10_32560), peaE (PCA10_43400).
- Tyramine => 4-Hydroxyphenylacetaldehyde. Tyramine + H2O + Oxygen <=> 4-Hydroxyphenylacetaldehyde + Ammonia + Hydrogen peroxide (R02382, EC 1.4.3.4). Catalysed by monoamine oxidase: PCA10_03520, PCA10_53260.
- 4-Hydroxyphenylacetaldehyde <=> 4-Hydroxyphenylacetate. 4-Hydroxyphenylacetaldehyde + NAD+ + H2O <=> 4-Hydroxyphenylacetate + NADH + H+ (R02695, EC 1.2.1.39). Catalysed by phenylacetaldehyde dehydrogenase: peaE.
- 4-Hydroxyphenylacetate => 3,4-Dihydroxyphenylacetate. 4-Hydroxyphenylacetate + Oxygen + NADH + H+ <=> 3,4-Dihydroxyphenylacetate + NAD+ + H2O (R02698, EC 1.14.14.9). Catalysed by 4-hydroxyphenylacetate 3-hydroxylase, reductase component: PCA10_16280; 4-hydroxyphenylacetate 3-monooxygenase: PCA10_16270.
- 2-Hydroxyhepta-2,4-dienedioate => 2,4-Dihydroxyhept-2-enedioate. 2-Hydroxyhepta-2,4-dienedioate + H2O <=> 2,4-Dihydroxyhept-2-enedioate (R06897, EC 4.2.1.-). Catalysed by 2-oxo-hept-3-ene-1,7-dioate hydratase: hpaH (PCA10_16300).
- 2,4-Dihydroxyhept-2-enedioate => Succinate semialdehyde. Succinate semialdehyde + Pyruvate <=> 2,4-Dihydroxyhept-2-enedioate (R01647, EC 4.1.2.52). Catalysed by 4-hydroxy-2-oxoheptanedioate aldolase: hpaI (PCA10_16290).
- Succinate semialdehyde => Succinate. Succinate semialdehyde + NAD+ + H2O <=> Succinate + NADH + H+ (R00713, EC 1.2.1.16). Catalysed by succinate-semialdehyde dehydrogenase / glutarate-semialdehyde dehydrogenase: PCA10_01240, PCA10_49680.
- Succinate semialdehyde => Succinate. Succinate semialdehyde + NADP+ + H2O <=> Succinate + NADPH + H+ (R00714, EC 1.2.1.16, 1.2.1.79). Catalysed by succinate-semialdehyde dehydrogenase / glutarate-semialdehyde dehydrogenase: PCA10_01240, PCA10_49680.
- 2-Oxohept-3-enedioate => 2,4-Dihydroxyhept-2-enedioate. 2-Oxohept-3-enedioate + H2O <=> 2,4-Dihydroxyhept-2-enedioate (R04132, EC 4.2.1.-). Catalysed by 2-oxo-hept-3-ene-1,7-dioate hydratase: hpaH.
- Dopamine => 3,4-Dihydroxyphenylacetaldehyde. Dopamine + H2O + Oxygen <=> 3,4-Dihydroxyphenylacetaldehyde + Ammonia + Hydrogen peroxide (R04300, EC 1.4.3.4). Catalysed by monoamine oxidase: PCA10_03520, PCA10_53260.
- 3-Methoxytyramine => 3-Methoxy-4-hydroxyphenylacetaldehyde. 3-Methoxytyramine + H2O + Oxygen <=> 3-Methoxy-4-hydroxyphenylacetaldehyde + Hydrogen peroxide + Ammonia (R04890, EC 1.4.3.4). Catalysed by monoamine oxidase: PCA10_03520, PCA10_53260.
- L-Noradrenaline => 3,4-Dihydroxymandelaldehyde. L-Noradrenaline + H2O + Oxygen <=> 3,4-Dihydroxymandelaldehyde + Ammonia + Hydrogen peroxide (R02532, EC 1.4.3.4). Catalysed by monoamine oxidase: PCA10_03520, PCA10_53260.
- L-Normetanephrine => 3-Methoxy-4-hydroxyphenylglycolaldehyde. L-Normetanephrine + H2O + Oxygen <=> 3-Methoxy-4-hydroxyphenylglycolaldehyde + Ammonia + Hydrogen peroxide (R04893, EC 1.4.3.4). Catalysed by monoamine oxidase: PCA10_03520, PCA10_53260.
- L-Adrenaline => 3,4-Dihydroxymandelaldehyde. L-Adrenaline + H2O + Oxygen <=> 3,4-Dihydroxymandelaldehyde + Methylamine + Hydrogen peroxide (R02919, EC 1.4.3.4). Catalysed by monoamine oxidase: PCA10_03520, PCA10_53260.
- L-Metanephrine => 3-Methoxy-4-hydroxyphenylglycolaldehyde. L-Metanephrine + H2O + Oxygen <=> 3-Methoxy-4-hydroxyphenylglycolaldehyde + Hydrogen peroxide + Methylamine (R04894, EC 1.4.3.4). Catalysed by monoamine oxidase: PCA10_03520, PCA10_53260.
- 3,4-Dihydroxyphenylethyleneglycol <=> 3,4-Dihydroxymandelaldehyde. 3,4-Dihydroxyphenylethyleneglycol + NAD+ <=> 3,4-Dihydroxymandelaldehyde + NADH + H+ (R04880, EC 1.1.1.1). Catalysed by S-(hydroxymethyl)glutathione dehydrogenase / alcohol dehydrogenase: adhC (PCA10_45100); alcohol dehydrogenase, propanol-preferring: adhP (PCA10_55840).

[Compounds on the reference map, across all species]
Pyruvate; Succinate; L-Tyrosine; Fumarate; Phenol; Acetoacetate; Succinate semialdehyde; 3,4-Dihydroxy-L-phenylalanine; Tyramine; Hydroquinone; Homogentisate; L-Noradrenaline; 2,5-Dihydroxybenzoate; 4-Hydroxyphenylacetate; L-Adrenaline; 4-Coumarate; Dopaquinone; 4-Maleylacetoacetate; 3,5-Diiodo-L-tyrosine; 4-Fumarylacetoacetate; 3,4-Dihydroxyphenylacetate; 3-(4-Hydroxyphenyl)pyruvate; Maleic acid; L-Dopachrome; Thyroxine; Rosmarinate; Maleylpyruvate; N-Methyltyramine; Triiodothyronine; 3-Fumarylpyruvate; 3-Iodo-L-tyrosine; 2-Oxohept-3-enedioate; 4-Chlorophenylacetate; Dopamine; 4-Hydroxyphenylacetaldehyde; (R)-3-(4-Hydroxyphenyl)lactate; 3,4-Dihydroxyphenylacetaldehyde; 3-(3,4-Dihydroxyphenyl)pyruvate; 5-Carboxy-2-oxohept-3-enedioate; 5,6-Dihydroxyindole-2-carboxylate; 5-Carboxymethyl-2-hydroxymuconate; 3-Amino-3-(4-hydroxyphenyl)propanoate; 2-Hydroxy-5-carboxymethylmuconate semialdehyde; 4-(L-Alanin-3-yl)-2-hydroxy-cis,cis-muconate 6-semialdehyde; 5-(L-Alanin-3-yl)-2-hydroxy-cis,cis-muconate 6-semialdehyde; 4-Hydroxyphenylacetyl-CoA; 2-Hydroxy-3-(4-hydroxyphenyl)propenoate; 3,4-Dihydroxyphenylethyleneglycol; 3,4-Dihydroxymandelaldehyde; 5,6-Dihydroxyindole; Indole-5,6-quinone; 3,4-Dihydroxymandelate; 3-Methoxy-4-hydroxyphenylacetaldehyde; Homovanillate; 3-Methoxy-4-hydroxyphenylglycolaldehyde; 3-Methoxy-4-hydroxymandelate; Gentisate aldehyde; 3-Methoxytyramine; L-Metanephrine; L-Normetanephrine; 3-Hydroxyphenylacetate; 3-Methoxy-4-hydroxyphenylethyleneglycol; 4-Hydroxyphenylacetylglutamic acid; p-Hydroxyphenylacetylglycine; 2-Hydroxyhepta-2,4-dienedioate; 2-Carboxy-2,3-dihydro-5,6-dihydroxyindole; 4-Hydroxyphenylethanol; Salidroside; Stizolobate; Stizolobinate; Hordenine; 2,4-Dihydroxyhept-2-enedioate; 3,4-Dihydroxyphenylpropanoate; Cysteinyldopa; Phaeomelanin; Eumelanin; 5,6-Indolequinone-2-carboxylic acid; (R)-3-(3,4-Dihydroxyphenyl)lactate; Atromentin

[Modules complete in this genome]
- Tyrosine degradation, tyrosine => homogentisate (M00044)
- Homoprotocatechuate degradation, homoprotocatechuate => 2-oxohept-3-enedioate (M00533)

[Related pathways]
- Citrate cycle (TCA cycle); Phenylalanine metabolism; Phenylalanine, tyrosine and tryptophan biosynthesis; Pyruvate metabolism; Dioxin degradation; Butanoate metabolism
